EMBL GEMs Tepidanaerobacter syntrophicus JL: Amino Acid Metabolism
Organism: Tepidanaerobacter syntrophicus JL
4 reactions and 3 genes.
The model file names no subsystems; reactions are grouped by the subsystem or pathway that their identifiers have in BiGG, VMH, KEGG or MetaCyc, so a group may be only a fragment of its pathway.

1. L-alanine dehydrogenase, EC 1.4.1.1
   L-Alanine + H2O + Nicotinamide adenine dinucleotide -> H+ + Nicotinamide adenine dinucleotide - reduced + Ammonium + Pyruvate  (cytosol)
   Genes: WP_059033656.1

2. Ornithine transacetylase, EC 2.3.1.35
   N2-Acetyl-L-ornithine + L-Glutamate <-> N-Acetyl-L-glutamate + Ornithine  (cytosol)
   Genes: WP_059032861.1

3. Phenylacetate-CoA ligase (hydroxyphenylacetate), EC 6.2.1.-
   ATP + Coenzyme A + 4-Hydroxyphenylacetate -> AMP + Diphosphate + 4 Hydroxyphenylacetyl CoA C29H42N7O18P3S  (cytosol)
   Genes: WP_059032420.1

4. Phenylacetate-CoA ligase (indoleacetate)
   ATP + Coenzyme A + Indole 3 acetate -> AMP + Diphosphate + S-2-(indol-3-yl)acetyl-CoA  (cytosol)
   Genes: WP_059032420.1